# Biotin metabolism - Oxynema acuminatum
KEGG pathway oac00780
Organism: Oxynema acuminatum (Prokaryotes > Bacteria > Cyanobacteriota > Oxynema)
Genes are placed on KEGG's reference pathway by orthology. The organism may not use every step.
Class: Metabolism > Metabolism of cofactors and vitamins

Biotin (vitamin H or vitamin B7) is the essential cofactor of biotin-dependent carboxylases, such as pyruvate carboxylase and acetyl-CoA carboxylase. Mammals cannot synthesize biotin, while in bacteria, fungi, and plants it is synthesized from pimelate thioester through different pathways. In E. coli and many organisms, pimelate thioester is derived from malonyl-ACP. The pathway starts with the methylation to malonyl-ACP methyl ester, followed by the fatty acid chain elongation cycle to form pimeloyl-ACP methyl ester, which is then demethylated to form pimeloyl-ACP. Pimeloyl-ACP is converted to biotin through the final four steps in the biotin bicyclic ring assembly, which are conserved among biotin-producing organisms. In B. subtilis, biotin is derived from pimeloyl-ACP formed by oxidative cleavage of long-chain acyl-ACPs. Some bacteria synthesize biotin from pimeloyl-CoA derived from pimelate. Biotin is covalently attached to biotin-dependent carboxylase by biotin protein ligase, also known as holocarboxylase synthase in mammals, to form an active holocarboxylase. After degradation of the biotinylated carboxylase into biocytin, it is further degraded by biotinidase to release free biotin, which is recycled in holocarboxylase synthesis. Biotin is catabolized by beta-oxidation of the valeric acid side chain or oxidation of sulfur in the heterocyclic ring.

Biotin biosynthesis, BioU pathway, pimeloyl-ACP/CoA => biotin (module M00950, complete in this genome):
Step 1: Pimeloyl-[acyl-carrier protein] => 8-Amino-7-oxononanoate. Pimeloyl-[acyl-carrier protein] + L-Alanine <=> 8-Amino-7-oxononanoate + Acyl-carrier protein + CO2 (R10124, EC 2.3.1.47). Catalysed by 8-amino-7-oxononanoate synthase: Oscil6304_0360.
Step 2: New starting compound: Pimeloyl-CoA => 8-Amino-7-oxononanoate. Pimeloyl-CoA + L-Alanine <=> 8-Amino-7-oxononanoate + CoA + CO2 (R03210, EC 2.3.1.47). Catalysed by 8-amino-7-oxononanoate synthase: Oscil6304_0360.
Step 3: 8-Amino-7-oxononanoate => 8-Amino-7-(carboxyamino)nonanoate. 8-Amino-7-oxononanoate + Protein lysine + CO2 <=> 8-Amino-7-(carboxyamino)nonanoate + [Protein]-(S)-2-amino-6-oxohexanoate (R12935, EC 2.6.1.121). Catalysed by 8-amino-7-oxononanoate carboxylating dehydrogenase: Oscil6304_0680.
Step 4: 8-Amino-7-(carboxyamino)nonanoate => Dethiobiotin. 8-Amino-7-(carboxyamino)nonanoate + ATP <=> Dethiobiotin + ADP + Orthophosphate (R12934, EC 6.3.3.3). Catalysed by dethiobiotin synthetase: Oscil6304_1805.
Step 5: Dethiobiotin => Biotin. Dethiobiotin + Sulfur donor + 2 S-Adenosyl-L-methionine + 2 e- + 2 H+ <=> Biotin + 2 L-Methionine + 2 5'-Deoxyadenosine (R01078, EC 2.8.1.6). Catalysed by biotin synthase: Oscil6304_1132.

Pimeloyl-ACP biosynthesis, BioC-BioH pathway, malonyl-ACP => pimeloyl-ACP (module M00572, partly present):
Step 1: Malonyl-[acyl-carrier protein] => Malonyl-[acp] methyl ester. Reaction R09543. No gene is listed for this step.
Step 2: Malonyl-[acp] methyl ester => 3-Ketoglutaryl-[acp] methyl ester. Malonyl-[acp] methyl ester + Malonyl-[acyl-carrier protein] <=> 3-Ketoglutaryl-[acp] methyl ester + CO2 + Acyl-carrier protein (R10115, EC 2.3.1.179). Catalysed by 3-oxoacyl-[acyl-carrier-protein] synthase II: Oscil6304_3040, Oscil6304_3598.
Step 3: 3-Ketoglutaryl-[acp] methyl ester => 3-Hydroxyglutaryl-[acp] methyl ester. 3-Ketoglutaryl-[acp] methyl ester + NADPH + H+ <=> 3-Hydroxyglutaryl-[acp] methyl ester + NADP+ (R10116, EC 1.1.1.100). Catalysed by 3-oxoacyl-[acyl-carrier protein] reductase: Oscil6304_0585, Oscil6304_3318.
Step 4: 3-Hydroxyglutaryl-[acp] methyl ester => Enoylglutaryl-[acp] methyl ester. 3-Hydroxyglutaryl-[acp] methyl ester <=> Enoylglutaryl-[acp] methyl ester + H2O (R10117, EC 4.2.1.59). Catalysed by 3-hydroxyacyl-[acyl-carrier-protein] dehydratase: Oscil6304_5970.
Step 5: Enoylglutaryl-[acp] methyl ester => Glutaryl-[acp] methyl ester. Enoylglutaryl-[acp] methyl ester + NADPH + H+ <=> Glutaryl-[acp] methyl ester + NADP+ (R10118, EC 1.3.1.10). Catalysed by enoyl-[acyl-carrier protein] reductase I: Oscil6304_4734.
Step 6: Glutaryl-[acp] methyl ester => 3-Ketopimeloyl-[acp] methyl ester. Glutaryl-[acp] methyl ester + Malonyl-[acyl-carrier protein] <=> 3-Ketopimeloyl-[acp] methyl ester + CO2 + Acyl-carrier protein (R10119, EC 2.3.1.179). Catalysed by 3-oxoacyl-[acyl-carrier-protein] synthase II: Oscil6304_3040, Oscil6304_3598.
Step 7: 3-Ketopimeloyl-[acp] methyl ester => 3-Hydroxypimeloyl-[acp] methyl ester. 3-Ketopimeloyl-[acp] methyl ester + NADPH + H+ <=> 3-Hydroxypimeloyl-[acp] methyl ester + NADP+ (R10120, EC 1.1.1.100). Catalysed by 3-oxoacyl-[acyl-carrier protein] reductase: Oscil6304_0585, Oscil6304_3318.
Step 8: 3-Hydroxypimeloyl-[acp] methyl ester => Enoylpimeloyl-[acp] methyl ester. 3-Hydroxypimeloyl-[acp] methyl ester <=> Enoylpimeloyl-[acp] methyl ester + H2O (R10121, EC 4.2.1.59). Catalysed by 3-hydroxyacyl-[acyl-carrier-protein] dehydratase: Oscil6304_5970.
Step 9: Enoylpimeloyl-[acp] methyl ester => Pimeloyl-[acyl-carrier protein] methyl ester. Enoylpimeloyl-[acp] methyl ester + NADPH + H+ <=> Pimeloyl-[acyl-carrier protein] methyl ester + NADP+ (R10122, EC 1.3.1.10). Catalysed by enoyl-[acyl-carrier protein] reductase I: Oscil6304_4734.
Step 10: Pimeloyl-[acyl-carrier protein] methyl ester => Pimeloyl-[acyl-carrier protein]. Reaction R09725. No gene is listed for this step.

Further reactions:
  7,8-Diaminononanoate => Dethiobiotin. ATP + 7,8-Diaminononanoate + CO2 <=> ADP + Orthophosphate + Dethiobiotin (R03182, EC 6.3.3.3). Catalysed by dethiobiotin synthetase: Oscil6304_1805.
  Biotin => Biotinyl-5'-AMP. ATP + Biotin <=> Diphosphate + Biotinyl-5'-AMP (R01074, EC 6.3.4.15). Catalysed by BirA family transcriptional regulator, biotin operon repressor / biotin---[acetyl-CoA-carboxylase] ligase: Oscil6304_1500.
  Biotinyl-5'-AMP => Holo-[carboxylase]. Biotinyl-5'-AMP + Apo-[carboxylase] <=> AMP + Holo-[carboxylase] (R05145, EC 6.3.4.15). Catalysed by BirA family transcriptional regulator, biotin operon repressor / biotin---[acetyl-CoA-carboxylase] ligase: Oscil6304_1500.

Compounds on the reference map, across all species:
L-Lysine; Urea; Biotin; 7,8-Diaminononanoate; Pimeloyl-CoA; 8-Amino-7-oxononanoate; Malonyl-[acyl-carrier protein]; Biotinyl-CoA; Dethiobiotin; Pimelate; Biocytin; Biotinyl-5'-AMP; Holo-[carboxylase]; Malonyl-[acp] methyl ester; Pimeloyl-[acyl-carrier protein]; Pimeloyl-[acyl-carrier protein] methyl ester; 3-Ketoglutaryl-[acp] methyl ester; 3-Hydroxyglutaryl-[acp] methyl ester; Enoylglutaryl-[acp] methyl ester; Glutaryl-[acp] methyl ester; 3-Ketopimeloyl-[acp] methyl ester; 3-Hydroxypimeloyl-[acp] methyl ester; Enoylpimeloyl-[acp] methyl ester; Bisnorbiotin; Tetranorbiotin; Biotin sulfoxide; Biotin sulfone; Long-chain acyl-[acyl-carrier protein]; 8-Amino-7-(carboxyamino)nonanoate

Modules complete in this genome:
  Biotin biosynthesis, BioU pathway, pimeloyl-ACP/CoA => biotin (M00950)

Related pathways:
  Fatty acid biosynthesis; Lysine degradation
